# Tryptophan metabolism - Gordonia iterans
KEGG pathway git00380
Organism: Gordonia iterans (Prokaryotes > Bacteria > Actinomycetota > Gordonia)
Projected from a reference pathway through KEGG orthologs, so not all of it need apply to this organism.
Class: Metabolism > Amino acid metabolism

[Reactions]
3-Hydroxyanthranilate => Cinnavalininate. 2 3-Hydroxyanthranilate + 4 Oxygen <=> Cinnavalininate + 2 Superoxide + 2 Hydrogen peroxide + 2 H+ (R02670, EC 1.11.1.21, 1.11.1.6). Catalysed by catalase: C6V83_11185; catalase-peroxidase: katG (C6V83_11240).
Indole-3-acetaldehyde => Indole-3-acetate. Indole-3-acetaldehyde + NAD+ + H2O <=> Indole-3-acetate + NADH + H+ (R02678, EC 1.2.1.3). Catalysed by aldehyde dehydrogenase (NAD+): C6V83_04085.
(Indol-3-yl)acetamide => Indole-3-acetate. (Indol-3-yl)acetamide + H2O <=> Indole-3-acetate + Ammonia (R03096, EC 3.5.1.4). Catalysed by amidase: C6V83_09350, C6V83_17705.
3-Hydroxykynurenamine => 4,8-Dihydroxyquinoline. 3-Hydroxykynurenamine + Oxygen <=> 4,8-Dihydroxyquinoline + Ammonia + Hydrogen peroxide (R04907, EC 1.4.3.4). Catalysed by monoamine oxidase: C6V83_15300.
2-Oxoadipate => Glutaryl-CoA. 2-Oxoadipate + CoA + NAD+ <=> Glutaryl-CoA + CO2 + NADH + H+ (R01933, EC 1.2.1.-). Catalysed by dihydrolipoyl dehydrogenase: lpdA (C6V83_17570).
Glutaryl-CoA => Crotonoyl-CoA. Glutaryl-CoA + Electron-transferring flavoprotein <=> Crotonoyl-CoA + Reduced electron-transferring flavoprotein + CO2 (R02488, EC 1.3.8.6). Catalysed by glutaryl-CoA dehydrogenase: C6V83_17880.
Crotonoyl-CoA => (S)-3-Hydroxybutanoyl-CoA. (S)-3-Hydroxybutanoyl-CoA <=> Crotonoyl-CoA + H2O (R03026, EC 4.2.1.17). Catalysed by enoyl-CoA hydratase: C6V83_07265, C6V83_14485; 3-hydroxyacyl-CoA dehydrogenase / enoyl-CoA hydratase / 3-hydroxybutyryl-CoA epimerase: C6V83_00735.
(S)-3-Hydroxybutanoyl-CoA => Acetoacetyl-CoA. (S)-3-Hydroxybutanoyl-CoA + NAD+ <=> Acetoacetyl-CoA + NADH + H+ (R01975, EC 1.1.1.35). Catalysed by 3-hydroxyacyl-CoA dehydrogenase / enoyl-CoA hydratase / 3-hydroxybutyryl-CoA epimerase: C6V83_00735.
Acetoacetyl-CoA => Acetyl-CoA. 2 Acetyl-CoA <=> CoA + Acetoacetyl-CoA (R00238, EC 2.3.1.9). Catalysed by acetyl-CoA C-acetyltransferase: C6V83_00385, C6V83_00740, C6V83_01045, C6V83_03055, C6V83_03955, C6V83_06055, C6V83_07870, C6V83_14830.
5-Hydroxykynurenamine => 4,6-Dihydroxyquinoline. 5-Hydroxykynurenamine + H2O + Oxygen <=> 4,6-Dihydroxyquinoline + Ammonia + Hydrogen peroxide + H2O (R04908, EC 1.4.3.4). Catalysed by monoamine oxidase: C6V83_15300.
Serotonin => 5-Hydroxyindoleacetaldehyde. Serotonin + H2O + Oxygen <=> 5-Hydroxyindoleacetaldehyde + Ammonia + Hydrogen peroxide (R02908, EC 1.4.3.4). Catalysed by monoamine oxidase: C6V83_15300.
5-Hydroxyindoleacetaldehyde => 5-Hydroxyindoleacetate. 5-Hydroxyindoleacetaldehyde + NAD+ + H2O <=> 5-Hydroxyindoleacetate + H+ + NADH (R04903, EC 1.2.1.3). Catalysed by aldehyde dehydrogenase (NAD+): C6V83_04085.
Tryptamine => Indole-3-acetaldehyde. Tryptamine + H2O + Oxygen <=> Indole-3-acetaldehyde + Ammonia + Hydrogen peroxide (R02173, EC 1.4.3.4). Catalysed by monoamine oxidase: C6V83_15300.
